A KEGG organism pathway
Organism: Nicrophorus vespilloides (burying beetle) (Eukaryotes > Animals > Insects > Coleoptera)
Projected from a reference pathway through KEGG orthologs, so not all of it need apply to this organism.

[Interactions and regulation (reference wiring, genes placed by orthology)]
- Mtl group (Mtl, 108558316 [RAC1], 108558544 [RAC1], 108558545 [RAC1], 108558546 [RAC1], 108558762 [RAC1], 108562902 [RAC1], 108563214 [RAC1]) activates Pi3K92E/Pi3K21B.
- Pi3K92E/Pi3K21B indirectly activates 108559424 [AKT].
- 108559424 [AKT] indirectly activates Rel.
- Myd88 activates 108560749 [FADD] and the complex of 108569521 [IRAK1] + tub.
- 108560749 [FADD] activates 108556913 [CASP8].
- The complex of 108569521 [IRAK1] + tub activates 108556858 [TRAF6].
- 108556858 [TRAF6] activates 108560912 [MAP3K7].
- 108560912 [MAP3K7] activates 108569535 [IKBKB], lic and 108569750 [MAP2K4]/108566466 [MAP2K7] by phosphorylation.
- 108569535 [IKBKB] phosphorylates cact.
- cact inhibits Rel.
- 108569750 [MAP2K4]/108566466 [MAP2K7] phosphorylates bsk.
- bsk phosphorylates Jra.
- lic phosphorylates 108568750 [P38].
- 108568750 [P38] activates Jra.
- Myd88 activates 108556858 [TRAF6].
- 108563302 [MAP3K7IP1] binds Tab2 and 108560912 [MAP3K7].
- 108569535 [IKBKB] activates Rel.
- 108556858 [TRAF6] activates 108560912 [MAP3K7].
- Dsor1/108567966 [MAP2K1] phosphorylates rl.
- rl activates Jra.
- Myd88 activates 108569521 [IRAK1].
- tub binds 108556858 [TRAF6].
- tub activates 108569521 [IRAK1] by phosphorylation.

[Genes]
- 108558316: ras-related protein Rac1 [K04392]
- 108558544: rac-like GTP-binding protein ARAC9 [K04392]
- 108558545: ras-like GTP-binding protein RhoL [K04392]
- 108558546: ras-like GTP-binding protein RhoL [K04392]
- 108558762: ras-like GTP-binding protein RhoL [K04392]
- Mtl (108561446): ras-related C3 botulinum toxin substrate 1 [K04392]
- 108562902: ras-like GTP-binding protein RhoL isoform X1 [K04392]
- 108563214: ras-related protein ced-10-like [K04392]
- Pi3K92E (108565087): phosphatidylinositol 4,5-bisphosphate 3-kinase catalytic subunit delta isoform [K00922; EC 2.7.1.153]
- Pi3K21B (108559788): phosphatidylinositol 3-kinase regulatory subunit alpha isoform X1 [K02649]
- 108559424: RAC serine/threonine-protein kinase isoform X1 [K04456; EC 2.7.11.1]
- 108561993: toll-interacting protein-like [K05402]
- Myd88 (108565220): myeloid differentiation primary response protein MyD88-B [K04729]
- 108560749: FAS-associated death domain protein-like [K02373]
- 108556913: caspase-8 [K04398; EC 3.4.22.61]
- tub (108563060): probable receptor-like protein kinase At5g18500 [K04733; EC 2.7.11.1]
- 108569521: serine/threonine-protein kinase pelle-like [K04730; EC 2.7.11.1]
- 108556858: TNF receptor-associated factor 6-like [K03175; EC 2.3.2.27]
- 108563302: TGF-beta-activated kinase 1 and MAP3K7-binding protein 1-like [K04403]
- Tab2 (108560383): TGF-beta-activated kinase 1 and MAP3K7-binding protein 2 [K04404]
- 108560912: mitogen-activated protein kinase kinase kinase 7-like isoform X1 [K04427; EC 2.7.11.25]
- 108569535: inhibitor of nuclear factor kappa-B kinase subunit beta-like isoform X1 [K07209; EC 2.7.11.10]
- cact (108561090): NF-kappa-B inhibitor cactus [K04734]
- Rel (108566978): nuclear factor NF-kappa-B p110 subunit isoform X1 [K02580]
- Dsor1 (108558925): dual specificity mitogen-activated protein kinase kinase dSOR1 [K04368; EC 2.7.12.2]
- 108567966: dual specificity mitogen-activated protein kinase kinase dSOR1-like [K04368; EC 2.7.12.2]
- rl (108559803): mitogen-activated protein kinase 1 [K04371; EC 2.7.11.24]
- lic (108559292): dual specificity mitogen-activated protein kinase kinase 6 [K04432; EC 2.7.12.2]
- 108569750: dual specificity mitogen-activated protein kinase kinase 4-like isoform X1 [K04430; EC 2.7.12.2]
- 108566466: dual specificity mitogen-activated protein kinase kinase 7-like [K04431; EC 2.7.12.2]
- 108568750: mitogen-activated protein kinase 14B-like [K04441; EC 2.7.11.24]
- bsk (108560378): stress-activated protein kinase JNK isoform X1 [K04440; EC 2.7.11.24]
- Jra (108557779): transcription factor jun-D isoform X1 [K04448]
- IKKepsilon (108561216): inhibitor of nuclear factor kappa-B kinase subunit epsilon [K05410; EC 2.7.11.10]

Name of this pathway: Toll-like receptor signaling pathway - Nicrophorus vespilloides (burying beetle)
KEGG pathway nvl04620
Class: Organismal Systems > Immune system

Specific families of pattern recognition receptors are responsible for detecting microbial pathogens and generating innate immune responses. Toll-like receptors (TLRs) are membrane-bound receptors identified as homologs of Toll in Drosophila. Mammalian TLRs are expressed on innate immune cells, such as macrophages and dendritic cells, and respond to the membrane components of Gram-positive or Gram-negative bacteria. Pathogen recognition by TLRs provokes rapid activation of innate immunity by inducing production of proinflammatory cytokines and upregulation of costimulatory molecules. TLR signaling pathways are separated into two groups: a MyD88-dependent pathway that leads to the production of proinflammatory cytokines with quick activation of NF-{kappa}B and MAPK, and a MyD88-independent pathway associated with the induction of IFN-beta and IFN-inducible genes, and maturation of dendritic cells with slow activation of NF-{kappa}B and MAPK.
